# Bacterial chemotaxis - Thermodesulfomicrobium sp. WS
KEGG pathway thew02030
Organism: Thermodesulfomicrobium sp. WS (Prokaryotes > Bacteria > Thermodesulfobacteriota > Thermodesulfomicrobium)
Derived from the reference map by orthology, which does not show that the pathway is active here.
Class: Cellular Processes > Cell motility

Chemotaxis is the process by which cells sense chemical gradients in their environment and then move towards more favorable conditions. In chemotaxis, events at the receptors control autophosphorylation of the CheA histidine kinase, and the phosphohistidine is the substrate for the response regulator CheY, which catalyzes the transfer of the phosphoryl group to a conserved aspartate. The resulting CheY-P can interact with the switch mechanism in the motor. This interaction causes a change in behavior, such as in direction or speed of rotation of flagella.

Interactions and regulation (reference wiring, genes placed by orthology):
Key: -> activation, -| inhibition, => induced expression, =| repressed expression, --- binding, -+- dissociation, ..> indirect effect, -/- lost interaction, ... state change.
cheA-1/TDMWS_21730 [cheA] -> cheY-3 group (cheY-3, cheY34H-1, cheY34H-2, cheY-2); cheB2_1 group (cheB2_1, cheB1, cheB2_2, TDMWS_19980 [cheB]) (phosphorylation)
cheB2_1 group -> mcp34H-12/TDMWS_04460 [mcp] (demethylation, inhibition)
mcp34H-12/TDMWS_04460 [mcp] -> the complex of cheW34H-2/cheW-2_2 + cheA-1/TDMWS_21730 [cheA]
cheY-3 group ..> the complex of fliN + fliM + fliG
the complex of fliN + fliM + fliG ..> the complex of pomA/motA-1/motA-2_2 + pomB group (pomB, TDMWS_07360 [motB], TDMWS_01370 [motB], TDMWS_01380 [motB])
cheD -> mcp34H-12/TDMWS_04460 [mcp]
cheR-1/cheR/cheR-2 -> mcp34H-12/TDMWS_04460 [mcp] (methylation, inhibition)
TDMWS_17860 [cheZ] -| cheY-3 group (dephosphorylation)
TDMWS_03010 [cheX]/TDMWS_15990 [cheX] -| cheY-3 group (dephosphorylation)
fliN -| cheY-3 group (dephosphorylation)

Genes:
TDMWS_04460: methyl-accepting chemotaxis protein [K03406]
mcp34H-12 (TDMWS_11440): chemotaxis protein [K03406]
cheA-1 (TDMWS_11490): chemotaxis protein CheA [K03407; EC 2.7.13.3]
TDMWS_21730: hypothetical protein [K03407; EC 2.7.13.3]
cheW34H-2 (TDMWS_11450): chemotaxis protein CheW [K03408]
cheW-2_2 (TDMWS_14760): chemotaxis protein CheW [K03408]
cheY-3 (TDMWS_05310): response regulator [K03413]
cheY34H-1 (TDMWS_11480): response regulator [K03413]
cheY34H-2 (TDMWS_18660): response regulator [K03413]
cheY-2 (TDMWS_21720): response regulator [K03413]
TDMWS_17860: chemotaxis protein CheZ [K03414]
TDMWS_03010: chemotaxis protein CheX [K03409]
TDMWS_15990: chemotaxis protein CheX [K03409]
cheB2_1 (TDMWS_11530): chemotaxis response regulator protein-glutamate methylesterase of group 2 operon [K03412; EC 3.1.1.61, 3.5.1.44]
cheB1 (TDMWS_14210): chemotaxis response regulator protein-glutamate methylesterase 1 [K03412; EC 3.1.1.61, 3.5.1.44]
TDMWS_19980: chemotaxis protein CheB [K03412; EC 3.1.1.61, 3.5.1.44]
cheB2_2 (TDMWS_21660): chemotaxis response regulator protein-glutamate methylesterase of group 2 operon [K03412; EC 3.1.1.61, 3.5.1.44]
cheD (TDMWS_11510): putative chemoreceptor glutamine deamidase CheD [K03411; EC 3.5.1.44]
cheR-1 (TDMWS_11500): chemotaxis protein methyltransferase [K00575; EC 2.1.1.80]
cheR (TDMWS_19970): chemotaxis protein R [K00575; EC 2.1.1.80]
cheR-2 (TDMWS_21680): chemotaxis protein methyltransferase [K00575; EC 2.1.1.80]
fliG (TDMWS_21930): flagellar motor switch protein FliG [K02410]
fliM (TDMWS_01350): flagellar motor switch protein FliM [K02416]
fliN (TDMWS_01340): flagellar motor switch protein FliN [K02417]
pomA (TDMWS_07150): flagellar motor protein MotP [K02556]
motA-2_2 (TDMWS_07350): chemotaxis protein MotA [K02556]
motA-1 (TDMWS_01390): chemotaxis protein MotA [K02556]
pomB (TDMWS_07160): chemotaxis protein [K02557]
TDMWS_07360: motB protein [K02557]
TDMWS_01370: chemotaxis protein MotB [K02557]
TDMWS_01380: hypothetical protein [K02557]
